Organism: Micromonospora chersina. Proteins placed by automatic annotation (unreviewed entries).

Sub-pathway: heme O from protoheme
Step 1 of 1: heme o synthase (EC 2.5.1.141). Genes: ctaB (GA0070603_5927, A0A1C6VYM7)
  heme b + (2E,6E)-farnesyl diphosphate + H2O = Fe(II)-heme o + diphosphate [RHEA:28070]

Pathway: heme O biosynthesis (porphyrin-containing compound metabolism) in Micromonospora chersina.
